Fatty Acid Degradation in Bacillus aurantiacus DSM 18675
Subsystem of EMBL GEMs Bacillus aurantiacus DSM 18675, a genome-scale metabolic model of Bacillus aurantiacus DSM 18675. It holds 3 reactions and 8 genes.
The model file names no subsystems; reactions are grouped by the subsystem or pathway that their identifiers have in BiGG, VMH, KEGG or MetaCyc, so a group may be only a fragment of its pathway.

1. Acyl-CoA dehydrogenase (butanoyl-CoA) (ACOAD1), EC 1.3.99.2
   Crotonoyl-CoA + H+ + Nicotinamide adenine dinucleotide - reduced → Butanoyl-CoA + Nicotinamide adenine dinucleotide  (cytosol)
   Genes: WP_026688441.1 or WP_026689029.1 or WP_026691086.1 or WP_026691621.1 or WP_026691622.1

2. Acyl-CoA dehydrogenase (hexanoyl-CoA) (ACOAD2), EC 1.3.1.44
   H+ + Trans-Hex-2-enoyl-CoA + Nicotinamide adenine dinucleotide - reduced → Hexanoyl-CoA (n-C6:0CoA) + Nicotinamide adenine dinucleotide  (cytosol)
   Genes: WP_026691621.1 or WP_026691622.1

3. Fatty acid  CoA ligase  tetradecanoate (FACOAL140)
   ATP + Coenzyme A + Tetradecanoate (n-C14:0) → AMP + Diphosphate + Tetradecanoyl-CoA (n-C14:0CoA)  (cytosol)
   Genes: WP_026690596.1 or WP_035185931.1 or WP_035187363.1